CTP biosynthesis via de novo pathway in Pediococcus pentosaceus ATCC 25745

Class: Pyrimidine metabolism. Proteins placed by automatic annotation (unreviewed entries).

Sub-pathway: CTP from UDP
Step 2 of 2: CTP synthase (glutamine hydrolyzing) (EC 6.3.4.2). Genes: pyrG (PEPE_1571, Q03DY0)
  UTP + L-glutamine + ATP + H2O = CTP + L-glutamate + ADP + phosphate + 2 H(+) [RHEA:26426]
  L-glutamine + H2O = L-glutamate + NH4(+) [RHEA:15889]
  UTP + NH4(+) + ATP = CTP + ADP + phosphate + 2 H(+) [RHEA:16597]
